# Phytohormone action > signalling peptides > NCRP (non-cysteine-rich-peptide) category > DVL/ROT-peptide activity

Organism: Solanum tuberosum
Source: MapMan bin assignment (Mercator4 v7, UniTato)

Phytohormone action > signalling peptides > NCRP (non-cysteine-rich-peptide) category > DVL/ROT-peptide activity > DVL/RTFL-precursor polypeptide (12):
- Sotub03g034200
- PGSC0003DMG400033120
- LOC102587807 (uncharacterized LOC102587807)
- Sotub04g010460
- PGSC0003DMG400006357
- Soltu.DM.06G004020
- LOC102582824 (uncharacterized LOC102582824)
- Soltu.DM.06G031630
- Sotub02g012410
- Sotub05g028810
- Sotub12g009080
- Sotub10g024980

Identifier: 10.11.1.6
Parent bin: Phytohormone action > signalling peptides > NCRP (non-cysteine-rich-peptide) category
Child terms with annotated genes: Phytohormone action > signalling peptides > NCRP (non-cysteine-rich-peptide) category > DVL/ROT-peptide activity > DVL/RTFL-precursor polypeptide (12)
